MapMan bin: Cell wall organisation > hemicellulose > xylan > biosynthesis > glucuronosyltransferase activities > glucuronosyltransferase (GUX)
Species: Oryza sativa Kitaake
Database: MapMan bin assignment (PLAZA 5.0)
Identifier: 21.2.2.1.2.1
Parent bin: Cell wall organisation > hemicellulose > xylan > biosynthesis > glucuronosyltransferase activities

Genes assigned to this bin (4):
OsKitaake01g421600, OsKitaake02g207000, OsKitaake03g065700, OsKitaake05g168000
